# uts2r
Organism: Xenopus tropicalis

Ligands in cell-cell communication lists:
1. uts2: listed by ConnectomeDB2025; inferred from the human pair; PMID 10499587, 10581185, 11976263, 12238917, 14550283, 15852036
2. uts2b: listed by ConnectomeDB2025; inferred from the human pair; PMID 14550283